# Lipid metabolism > phytosterol biosynthesis > plant sterol pathway > sterol delta7 reductase

Organism: Glycine max
Source: MapMan bin assignment (PLAZA 5.0)

Genes assigned to this bin (1):
- LOC102659420 (7-dehydrocholesterol reductase-like)

Identifier: 5.5.1.6
Parent bin: Lipid metabolism > phytosterol biosynthesis > plant sterol pathway
